Pathway: Glycosaminoglycan biosynthesis - heparan sulfate / heparin - Triplophysa dalaica
KEGG pathway tdw00534
Organism: Triplophysa dalaica (Eukaryotes > Animals > Fishes > Cypriniformes)
Derived from the reference map by orthology, which does not show that the pathway is active here.
Class: Metabolism > Glycan biosynthesis and metabolism

Heparan sulfate (HS) and heparin (Hep) are glycosaminoglycans with repeating disaccharide units that consist of alternating residues of alpha-D-glucosamine (GlcN) and uronic acid, the latter being either beta-D-glucuronic acid (GlcA) or alpha-L-iduronic acid (IdoA). In these sugar residues, sulfation modification may be performed at various positions. Structural studies show that Hep possesses a higher degree of sulfation than HS. The biosynthesis of HS/Hep occurs with the addition of the first GlcNAc residue by EXTL3 glycosyltransferase after completion of tetrasaccharide linkage region attached to serine residue of a core protein. The chain polymeraization is then catalyzed by EXT1 and EXT2 transferases. As the chain polymerizes, HS/Hep undergoes a series of modification reactions including N-deacetylation, N-sulfation, epimerization, and subsequently O-sulfation. As final products of biosynthesis, HS is present in the form of hepran sulfate proteoglycan (HSPG) whereas Hep exists as a sugar chain without a core protein. The proteoglycan families with HS, as well as CS (chondroitin sulfate), DS (dermatan sulfate), and KS (keratan sulfate), are composed of two main types depending on the subcellular locations: cell membrane and extracellular matrix. HS/Hep has been shown to bind to a variety of molecules, such as growth factors, chemokines, morphogens, and extracellular matrix components.

Glycosaminoglycan biosynthesis, linkage tetrasaccharide (module M00057, complete in this genome)
1. [Protein]-L-serine => (Xyl)1 (Ser)1. UDP-D-xylose + [Protein]-L-serine <=> UDP + G00154 (R05925, EC 2.4.2.26). Catalysed by protein xylosyltransferase: xylt2 (130426699), xylt1 (130426957).
2. (Xyl)1 (Ser)1 => (Gal)1 (Xyl)1 (Ser)1. UDP-D-galactose + G00154 <=> UDP + G00155 (R05926, EC 2.4.1.133). Catalysed by xylosylprotein 4-beta-galactosyltransferase: b4galt7 (130437930).
3. (Gal)1 (Xyl)1 (Ser)1 => (Gal)2 (Xyl)1 (Ser)1. UDP-D-galactose + G00155 <=> UDP + G00156 (R05927, EC 2.4.1.134). Catalysed by galactosylxylosylprotein 3-beta-galactosyltransferase: b3galt6 (130410338).
4. (Gal)2 (Xyl)1 (Ser)1 => (Gal)2 (GlcA)1 (Xyl)1 (Ser)1. UDP-D-glucuronate + G00156 <=> UDP + G00157 (R05928, EC 2.4.1.135). Catalysed by galactosylgalactosylxylosylprotein 3-beta-glucuronosyltransferase 3: b3gat3 (130420870).

Glycosaminoglycan biosynthesis, heparan sulfate backbone (module M00059, complete in this genome)
1. (Gal)2 (GlcA)1 (Xyl)1 (Ser)1 => (Gal)2 (GlcA)1 (GlcNAc)1 (Xyl)1 (Ser)1. UDP-N-acetyl-D-glucosamine + G00157 <=> UDP + G00162 (R05930, EC 2.4.1.223). Catalysed by alpha-1,4-N-acetylglucosaminyltransferase EXTL2: extl2 (130417255); alpha-1,4-N-acetylglucosaminyltransferase EXTL3: extl3 (130434804).
2. (Gal)2 (GlcA)1 (GlcNAc)1 (Xyl)1 (Ser)1 => (Gal)2 (GlcA)2 (GlcNAc)1 (Xyl)1 (Ser)1. UDP-D-glucuronate + G00162 <=> UDP + G00163 (R05935, EC 2.4.1.225). Catalysed by glucuronyl/N-acetylglucosaminyl transferase EXT2: ext2 (130425151).
3. (Gal)2 (GlcA)2 (GlcNAc)1 (Xyl)1 (Ser)1 => (Gal)2 (GlcA)2 (GlcNAc)2 (Xyl)1 (Ser)1. UDP-N-acetyl-D-glucosamine + G00163 <=> UDP + G00164 (R05936, EC 2.4.1.224). Catalysed by alpha-1,4-N-acetylglucosaminyltransferase EXTL3: extl3.

Further reactions
- G00164 + UDP-D-glucuronate <=> G00165 + UDP (R10138, EC 2.4.1.225). Catalysed by glucuronyl/N-acetylglucosaminyl transferase EXT2: ext2.
- G00165 + UDP-N-acetyl-D-glucosamine <=> G13062 + UDP (R10139, EC 2.4.1.224). Catalysed by glucuronyl/N-acetylglucosaminyl transferase EXT2: ext2.

Other genes on the map
- 130417128: [heparan sulfate]-glucosamine 3-sulfotransferase 1 [K01024; EC 2.8.2.23]
- hs3st1l2 (130419474): [heparan sulfate]-glucosamine 3-sulfotransferase 1 [K01024; EC 2.8.2.23]
- 130431244: [heparan sulfate]-glucosamine 3-sulfotransferase 1 [K01024; EC 2.8.2.23]
- hs3st1 (130437559): [heparan sulfate]-glucosamine 3-sulfotransferase 1 [K01024; EC 2.8.2.23]
- glcea (130414305): heparosan-N-sulfate-glucuronate 5-epimerase [K01793; EC 5.1.3.17]
- glceb (130427134): heparosan-N-sulfate-glucuronate 5-epimerase [K01793; EC 5.1.3.17]
- hs2st1a (130418154): heparan sulfate 2-O-sulfotransferase HS2ST1 [K02513; EC 2.8.2.-]
- hs2st1b (130425148): heparan sulfate 2-O-sulfotransferase HS2ST1 [K02513; EC 2.8.2.-]
- hs6st1b (130413671): heparan sulfate 6-O-sulfotransferase HS6ST1 [K02514; EC 2.8.2.-]
- hs6st1a (130418160): heparan sulfate 6-O-sulfotransferase HS6ST1 [K02514; EC 2.8.2.-]
- ndst1b (130407765): heparan sulfate N-deacetylase/N-sulfotransferase NDST1 [K02576; EC 3.5.1.-, 2.8.2.8]
- ndst2a (130432076): heparan sulfate N-deacetylase/N-sulfotransferase NDST2 [K02577; EC 3.5.1.-, 2.8.2.8]
- ndst2b (130438957): heparan sulfate N-deacetylase/N-sulfotransferase NDST2 [K02577; EC 3.5.1.-, 2.8.2.8]
- ndst3 (130413036): heparan sulfate N-deacetylase/N-sulfotransferase NDST4 [K02579; EC 3.5.1.-, 2.8.2.8]
- hs3st2 (130426501): [heparan sulfate]-glucosamine 3-sulfotransferase 2 [K07808; EC 2.8.2.29]
- hs3st3b1a (130426159): [heparan sulfate]-glucosamine 3-sulfotransferase 3 [K07809; EC 2.8.2.30]
- hs3st3b1b (130439041): [heparan sulfate]-glucosamine 3-sulfotransferase 3 [K07809; EC 2.8.2.30]
- hs3st3l (130439127): [heparan sulfate]-glucosamine 3-sulfotransferase 3 [K07809; EC 2.8.2.30]
- si:ch211-216b21.2 (130439497): [heparan sulfate]-glucosamine 3-sulfotransferase 3 [K07809; EC 2.8.2.30]
- hs6st2 (130438152): heparan sulfate 6-O-sulfotransferase HS6ST2 [K08102; EC 2.8.2.-]
- hs6st3a (130424774): heparan sulfate 6-O-sulfotransferase HS6ST3 [K08103; EC 2.8.2.-]
- hs6st3b (130427065): heparan sulfate 6-O-sulfotransferase HS6ST3 [K08103; EC 2.8.2.-]

Modules complete in this genome
- Glycosaminoglycan biosynthesis, linkage tetrasaccharide (M00057)
- Glycosaminoglycan biosynthesis, heparan sulfate backbone (M00059)
